A KEGG organism pathway
Organism: Salinimicrobium tongyeongense (Prokaryotes > Bacteria > Bacteroidota > Salinimicrobium)
Genes are placed on KEGG's reference pathway by orthology. The organism may not use every step.
Only part of this genome's gene assignments is listed here.

## Reactions
- L-Methionine => S-Adenosyl-L-methionine. Orthophosphate + Diphosphate + S-Adenosyl-L-methionine <=> ATP + L-Methionine + H2O (R00177, EC 2.5.1.6). Catalysed by S-adenosylmethionine synthetase: JRG66_04620.
- cis-beta-D-Glucosyl-2-hydroxycinnamate => cis-2-Hydroxycinnamate. cis-beta-D-Glucosyl-2-hydroxycinnamate + H2O <=> cis-2-Hydroxycinnamate + D-Glucose (R04998, EC 3.2.1.21). Catalysed by beta-glucosidase: JRG66_04105, bglX (JRG66_04425), bglX (JRG66_06585), JRG66_06630.

The pathway described above: Biosynthesis of various plant secondary metabolites - Salinimicrobium tongyeongense
KEGG pathway sahn00999
Class: Metabolism > Biosynthesis of other secondary metabolites
